Organism: Pseudidiomarina woesei. Proteins placed by automatic annotation (unreviewed entries).

Member: glycerol-3-phosphate dehydrogenase [NAD(P)(+)] (EC 1.1.1.94); glycerol-3-phosphate dehydrogenase (NAD(+)) (EC 1.1.1.8). Genes: gpsA (Ga0061064_2127, A0A0K6HB82)
  sn-glycerol 3-phosphate + NAD(+) = dihydroxyacetone phosphate + NADH + H(+) [RHEA:11092]
  sn-glycerol 3-phosphate + NADP(+) = dihydroxyacetone phosphate + NADPH + H(+) [RHEA:11096]

Pathway: glycerophospholipid metabolism (membrane lipid metabolism) in Pseudidiomarina woesei.
